7-cyano-7-deazaguanine biosynthesis in Salinibacter ruber DSM 13855

Class: Purine metabolism. Proteins placed by automatic annotation (unreviewed entries).

Member: 6-carboxytetrahydropterin synthase (EC 4.1.2.50). Genes: SRU_2793 (Q2RYU6), SRU_1508 (Q2S2F0)
  7,8-dihydroneopterin 3'-triphosphate + H2O = 6-carboxy-5,6,7,8-tetrahydropterin + triphosphate + acetaldehyde + 2 H(+) [RHEA:27966]
